Organism: Brucella canis ATCC 23365. Proteins placed by automatic annotation (unreviewed entries).

Sub-pathway: L-valine from pyruvate
Step 1 of 4: acetolactate synthase (EC 2.2.1.6). Genes: ilvN (BCAN_A1420, A9M646), ilvB (BCAN_A1421, A9M647)
  2 pyruvate + H(+) = (2S)-2-acetolactate + CO2 [RHEA:25249]

Pathway: L-valine biosynthesis (amino-acid biosynthesis) in Brucella canis ATCC 23365.
